Protein ubiquitination in Erithacus rubecula

Class: Protein modification. Proteins placed by automatic annotation (unreviewed entries).

Member: small monomeric GTPase (EC 3.6.5.2). Genes: Rab40c (ERIRUB_R06381, A0A7K7GVX0)
  GTP + H2O = GDP + phosphate + H(+) [RHEA:19669]
Other members. Genes: Socs5 (ERIRUB_R10700, A0A7K7G264), Dcaf13 (ERIRUB_R13862, A0A7K7G3E7), Rnf182_0 (ERIRUB_R09128, A0A7K7G4C1), Mylip (ERIRUB_R07650, A0A7K7G4L1), Mib1 (ERIRUB_R03191, A0A7K7G4V5), Rnf138 (ERIRUB_R03166, A0A7K7G4Z2), Klhl36 (ERIRUB_R08974, A0A7K7G561), Fbxo31 (ERIRUB_R04209, A0A7K7G5C7), Asb18 (ERIRUB_R09902, A0A7K7G5M0), Mkrn1_0 (ERIRUB_R03434, A0A7K7G6A7), Dtx2 (ERIRUB_R10466, A0A7K7G6J9), Tulp4 (ERIRUB_R00136, A0A7K7G798), Rnf146 (ERIRUB_R00161, A0A7K7G7K7), Fbxo5 (ERIRUB_R04296, A0A7K7G817), Rnf166 (ERIRUB_R09802, A0A7K7G836), Socs4 (ERIRUB_R11143, A0A7K7G864), Ube4b (ERIRUB_R00846, A0A7K7G8F8), Spsb1 (ERIRUB_R00852, A0A7K7G920), March11 (ERIRUB_R08739, A0A7K7G9W4), Hectd1 (ERIRUB_R11879, A0A7K7GA80), Rnf152 (ERIRUB_R13820, A0A7K7GAU5), Ubr1 (ERIRUB_R13181, A0A7K7GAX0), Prkn (ERIRUB_R05731, A0A7K7GB52), Asb1 (ERIRUB_R11510, A0A7K7GCL1), Fbxo32 (ERIRUB_R11084, A0A7K7GCY3), Socs1_1 (ERIRUB_R00235, A0A7K7GD10), Smurf1 (ERIRUB_R02755, A0A7K7GD65), Anapc2 (ERIRUB_R11213, A0A7K7GE19), Ltn1_1 (ERIRUB_R10388, A0A7K7GE45), Uhrf1 (ERIRUB_R12912, A0A7K7GEH5), Ltn1_0 (ERIRUB_R10387, A0A7K7GER0), Cblb (ERIRUB_R10327, A0A7K7GF05), Sh3rf1 (ERIRUB_R00964, A0A7K7GF32), Socs3 (ERIRUB_R00620, A0A7K7GF51), Ube4a (ERIRUB_R06222, A0A7K7GFD3), Asb9 (ERIRUB_R09341, A0A7K7GFI6), Siah2 (ERIRUB_R06501, A0A7K7GFK1), Anapc16 (ERIRUB_R00703, A0A7K7GFY6), Kctd21 (ERIRUB_R03472, A0A7K7GG83), Asb3 (ERIRUB_R12653, A0A7K7GGG7), Nedd4l (ERIRUB_R05343, A0A7K7GH25), Mib2 (ERIRUB_R10440, A0A7K7GH69), Klhl25 (ERIRUB_R13134, A0A7K7GI63), Klhl21 (ERIRUB_R02998, A0A7K7GIG3), Nedd4 (ERIRUB_R13107, A0A7K7GIH7), Uhrf2 (ERIRUB_R07791, A0A7K7GIX9), Asb7 (ERIRUB_R13139, A0A7K7GJE1), Asb6 (ERIRUB_R06295, A0A7K7GJE7), Asb12 (ERIRUB_R07438, A0A7K7GJH8), Dtx4 (ERIRUB_R01458, A0A7K7GKW1), Rnf2 (ERIRUB_R09035, A0A7K7GL36), Ddb1 (ERIRUB_R06050, A0A7K7GLE3), Dtx3l_0 (ERIRUB_R10926, A0A7K7GLF1), Asb5 (ERIRUB_R02018, A0A7K7GM70), Siah3 (ERIRUB_R09397, A0A7K7GM86), Prpf19 (ERIRUB_R06048, A0A7K7GMD8), Klhl3 (ERIRUB_R09146, A0A7K7GNA5), Traf6 (ERIRUB_R06875, A0A7K7GNJ4), Wsb1 (ERIRUB_R09272, A0A7K7GNQ2), Cul1 (ERIRUB_R01150, A0A7K7GPC0), Siah1 (ERIRUB_R09311, A0A7K7GPC5), Rad18 (ERIRUB_R11436, A0A7K7GQA8), Dtx3l_1 (ERIRUB_R13776, A0A7K7GQB8), Rnf114 (ERIRUB_R09742, A0A7K7GR07), Spsb4 (ERIRUB_R00820, A0A7K7GR11), Cul3 (ERIRUB_R00813, A0A7K7GR88), Cul5 (ERIRUB_R13476, A0A7K7GSG1), Asb4 (ERIRUB_R12312, A0A7K7GSM4), Uba6 (ERIRUB_R03429, A0A7K7GSV9), Rnf182_1 (ERIRUB_R11847, A0A7K7GUI0), Neurl2 (ERIRUB_R08818, A0A7K7GUL4), Asb8 (ERIRUB_R11392, A0A7K7GUQ5), Trip12 (ERIRUB_R03309, A0A7K7GUS9), Cbll1 (ERIRUB_R07503, A0A7K7GV70), Spsb3 (ERIRUB_R06400, A0A7K7GVK6), Anapc5 (ERIRUB_R01391, A0A7K7GW19), Fbxo25 (ERIRUB_R08134, A0A7K7GW49), Znrf3 (ERIRUB_R07332, A0A7K7GXH4), Cul2 (ERIRUB_R11182, A0A7K7GXI2), Klhl15 (ERIRUB_R03361, A0A7K7GXS9), Socs6 (ERIRUB_R14325, A0A7K7GYD4), Asb11 (ERIRUB_R03372, A0A7K7GYG7), Cul4b (ERIRUB_R10150, A0A7K7H0Q5), Cish (ERIRUB_R10011, A0A7K7H0Z0), Fbxo43 (ERIRUB_R06157, A0A7K7H119), Asb14 (ERIRUB_R05609, A0A7K7H1E5), Asb10 (ERIRUB_R08358, A0A7K7H268), Dtx1 (ERIRUB_R04594, A0A7K7H2M9), Wsb2 (ERIRUB_R04585, A0A7K7H2V5), Ubr3 (ERIRUB_R14527, A0A7K7H326), Fbxo45 (ERIRUB_R13288, A0A7K7H352), Rnf185 (ERIRUB_R03133, A0A7K7H3Q4), Klhl22 (ERIRUB_R03147, A0A7K7H3W5), Rnf43 (ERIRUB_R03382, A0A7K7H3X3), Asb2 (ERIRUB_R01993, A0A7K7H512), Cul4a (ERIRUB_R13354, A0A7K7H660)
